MapMan bin: Protein modification > phosphorylation > protein kinase (NEK)
Species: Oryza sativa ssp. japonica
Database: MapMan bin assignment (PLAZA 5.0)
Identifier: 18.4.14
Parent bin: Protein modification > phosphorylation

Genes assigned to this bin (5):
LOC4338922, LOC4333522, LOC4352734, LOC4329828, LOC4342542
